Lipoprotein biosynthesis (signal peptide cleavage) in Geopseudomonas sagittaria

Class: Protein modification. Proteins placed by automatic annotation (unreviewed entries).

Other members. Genes: lspA (SAMN05216229_109117, A0A1I5UXZ5)
